Glycerophospholipid metabolism - Phenylobacterium sp. NIBR 498073
KEGG pathway phey00564
Organism: Phenylobacterium sp. NIBR 498073 (Prokaryotes > Bacteria > Alphaproteobacteria > Phenylobacterium)
Derived from the reference map by orthology, which does not show that the pathway is active here.
Only part of this genome's gene assignments is listed here.
Class: Metabolism > Lipid metabolism

Reactions
sn-Glycerol 3-phosphate => 1-Acyl-sn-glycerol 3-phosphate. Acyl phosphate + sn-Glycerol 3-phosphate <=> 1-Acyl-sn-glycerol 3-phosphate + Orthophosphate (R12241, EC 2.3.1.275). Catalysed by acyl phosphate:glycerol-3-phosphate acyltransferase: plsY (O4N75_14115).
CDP-diacylglycerol => Phosphatidylglycerophosphate. CDP-diacylglycerol + sn-Glycerol 3-phosphate <=> CMP + Phosphatidylglycerophosphate (R01801, EC 2.7.8.5). Catalysed by CDP-diacylglycerol---glycerol-3-phosphate 3-phosphatidyltransferase: pgsA (O4N75_06250).

Other genes on the map
O4N75_12915: alpha/beta hydrolase [K01048; EC 3.1.1.5]
